A KEGG organism pathway
Organism: Myotis brandtii (Brandt's bat) (Eukaryotes > Animals > Mammals > Chiroptera)
The steps and any description are KEGG's general ones. This genome's genes are matched to them by orthology.

Interactions and regulation (reference wiring, genes placed by orthology):
* Key: -> activation, -| inhibition, => induced expression, =| repressed expression, --- binding, -+- dissociation, ..> indirect effect, -/- lost interaction, ... state change.
* MYC => CCND2
* ITGAL/ITGB2 --- ICAM1
* ICAM1 -> HRAS/KRAS/NRAS
* HRAS/KRAS/NRAS -> MAP2K1/MAP2K2
* MAP2K1/MAP2K2 -> MAPK1/MAPK3
* ICAM1 --- ITGAL/ITGB2
* CALR -> Calcium cation (indirect effect)
* Calcium cation -> PPP3CA group (PPP3CA, PPP3CB, PPP3CC, PPP3R2, PPP3R1)
* PPP3CA group -> NFATC1 group (NFATC1, NFATC2, NFATC3, NFATC4) (dephosphorylation)
* NFATC1 group => IL2
* CANX -> Calcium cation (indirect effect)
* IL2RB/IL2RG -> JAK1/JAK3
* JAK1/JAK3 -> STAT5A/STAT5B (phosphorylation)
* STAT5A/STAT5B => IL2
* B2M --- 102241517 [MHC1] group (102241517 [MHC1], 102241975 [MHC1], 102244169 [MHC1], 102247150 [MHC1], 102249981 [MHC1], 102250885 [MHC1], 102251204 [MHC1], 102252287 [MHC1], 102252800 [MHC1], 102254369 [MHC1], 102254895 [MHC1], 102256169 [MHC1], 102257066 [MHC1], 102257425 [MHC1], 102258682 [MHC1], 102260771 [MHC1], 102261511 [MHC1])
* FDPS/102240123 [FDPS] -> HRAS/KRAS/NRAS (indirect effect)
* CDKN2B -| the complex of CDK4 + CCND1/CCND2/CCND3
* the complex of CDK4 + CCND1/CCND2/CCND3 phosphorylates RB1
* RB1 -+- E2F1/E2F2/E2F3
* MAD1L1 -> the complex of BUB1B + MAD2L1/102240772 [MAD2]/102261315 [MAD2] + BUB3
* MAD2L1/102240772 [MAD2]/102261315 [MAD2] -| CDC20/102262804 [CDC20]
* BUB1B -| JUN
* JUN => MMP7
* ANAPC1 group (ANAPC1, ANAPC2, CDC27, ANAPC4, ANAPC5, CDC16, ANAPC7, CDC23, ANAPC10, ANAPC11, CDC26, ANAPC13, ANAPC15, ANAPC16, 102249055 [APC15]) -| PTTG1; CCNB2 (ubiquitination)
* PTTG1 -| ESPL1
* ATM/ATR -> CHEK1/CHEK2 (phosphorylation)
* CHEK1/CHEK2 -> TP53 (phosphorylation)
* TP53 => CDKN1A
* CDKN1A -| the complex of CCNA1/CCNA2/CCNE2 + CDK2
* the complex of CCNA1/CCNA2/CCNE2 + CDK2 phosphorylates RB1
* CDKN2A -| the complex of CDK4 + CCND1/CCND2/CCND3
* TNF -> TNFRSF1A
* TNFRSF1A -> MAP3K1; MAP3K3 (indirect effect)
* MAP3K3 -> the complex of IKBKB + IKBKG + CHUK (phosphorylation)
* the complex of IKBKB + IKBKG + CHUK phosphorylates NFKBIA
* NFKBIA -+- NFKB1/RELA
* NFKB1/RELA => IL2; IL2RA; IL15; IL15RA; IL6; CSF2/106726621 [CSF2]; LTA; BCL2L1; XIAP
* MAP3K1 -> MAP2K4 (phosphorylation)
* MAP2K4 -> MAPK8/MAPK9/MAPK10 (phosphorylation)
* MAPK8/MAPK9/MAPK10 -> JUN (phosphorylation)
* IL1R1/IL1R2 -> MAP3K3 (indirect effect)
* PIK3R1 group (PIK3R1, PIK3R2, PIK3R3, PIK3CA, PIK3CD, PIK3CB) -> Phosphatidylinositol-3,4,5-trisphosphate
* Phosphatidylinositol-3,4,5-trisphosphate -> AKT1/AKT2/AKT3
* AKT1/AKT2/AKT3 -> JUN; the complex of IKBKB + IKBKG + CHUK (indirect effect)
* DLG1 -> PTEN
* PTEN -| Phosphatidylinositol-3,4,5-trisphosphate
* CD3D/CD3E/CD3G -> MAP3K3 (indirect effect)
* LTBR -> MAP3K14 (indirect effect)
* MAP3K14 -> CHUK (phosphorylation)
* CHUK -> RELB/NFKB2
* RELB/NFKB2 => IL2; IL2RA; IL15; IL15RA; IL6; CSF2/106726621 [CSF2]; LTA; BCL2L1; XIAP
* CD40 -> MAP3K14 (indirect effect)
* IKBKG -> CHUK
* TGFB1/TGFB2/TGFB3 -> TGFBR1/TGFBR2
* TGFBR1/TGFBR2 -> SMAD2/SMAD3 (phosphorylation)
* ADCY1 group (ADCY1, ADCY2, ADCY3, ADCY4, ADCY5, ADCY6, ADCY7, ADCY8, ADCY9) -> 3',5'-Cyclic AMP
* 3',5'-Cyclic AMP -> PRKACB/PRKACA
* PRKACB/PRKACA -> CREB1 group (CREB1, CREB3, CREB3L1, CREB3L2, CREB3L3, CREB3L4, ATF2, ATF4, CREB5, ATF6B) (phosphorylation)
* CREB1 group => CCND1
* NFYB => 102241033 [MHC2] group (102241033 [MHC2], 102241645 [MHC2], 102242249 [MHC2], 102242559 [MHC2], 102242568 [MHC2], 102242640 [MHC2], 102242876 [MHC2], 102244632 [MHC2], 102245034 [MHC2], 102245825 [MHC2], 102246131 [MHC2], 102249039 [MHC2], 102249578 [MHC2], 102250801 [MHC2], 102251097 [MHC2], 102251129 [MHC2], 102251414 [MHC2], 102252319 [MHC2], 102252603 [MHC2], 102255852 [MHC2], 102256158 [MHC2], 102259226 [MHC2], 102259410 [MHC2], 102263678 [MHC2], 102263829 [MHC2])
* the complex of SRF + ELK4 group (ELK4, ELK1, SPI1, ETS1, ETS2) => FOS; EGR1; FOSL1; EGR2
* TCF3 => POLB; LCK; BAX; CDKN2C
* MYC => TERT

Genes:
* 102240123: farnesyl pyrophosphate synthase [K00787; EC 2.5.1.1, 2.5.1.10]
* FDPS (102255084): farnesyl diphosphate synthase [K00787; EC 2.5.1.1, 2.5.1.10]
* PIK3CA (102239669): phosphatidylinositol-4,5-bisphosphate 3-kinase catalytic subunit alpha [K00922; EC 2.7.1.153]
* PIK3CD (102252921): phosphatidylinositol-4,5-bisphosphate 3-kinase catalytic subunit delta [K00922; EC 2.7.1.153]
* PIK3CB (102260487): phosphatidylinositol-4,5-bisphosphate 3-kinase catalytic subunit beta [K00922; EC 2.7.1.153]
* PTEN (102257838): phosphatase and tensin homolog [K01110; EC 3.1.3.16, 3.1.3.48, 3.1.3.67]
* MMP7 (102242272): matrix metallopeptidase 7 [K01397; EC 3.4.24.23]
* CDK4 (102261527): cyclin dependent kinase 4 [K02089; EC 2.7.11.22]
* BAX (106723573): BCL2 associated X, apoptosis regulator [K02159]
* BUB3 (102252852): BUB3, mitotic checkpoint protein [K02180]
* CDK2 (102256122): cyclin dependent kinase 2 [K02206; EC 2.7.11.22]
* CHEK1 (102255905): checkpoint kinase 1 [K02216; EC 2.7.11.1]
* POLB (102254615): DNA polymerase beta [K02330; EC 2.7.7.7, 4.2.99.-]
* ESPL1 (102259018): extra spindle pole bodies like 1, separase [K02365; EC 3.4.22.49]
* 102240772: mitotic spindle assembly checkpoint protein MAD2A [K02537]
* MAD2L1 (102248892): MAD2 mitotic arrest deficient-like 1 (yeast) [K02537]
* 102261315: mitotic spindle assembly checkpoint protein MAD2A [K02537]
* NFKB1 (102255251): nuclear factor kappa B subunit 1 [K02580]
* PIK3R1 (102242302): phosphoinositide-3-kinase regulatory subunit 1 [K02649]
* PIK3R2 (102253405): phosphoinositide-3-kinase regulatory subunit 2 [K02649]
* PIK3R3 (102258430): phosphoinositide-3-kinase regulatory subunit 3 [K02649]
* ETS1 (102262972): ETS proto-oncogene 1, transcription factor [K02678]
* HRAS (102263667): HRas proto-oncogene, GTPase [K02833]
* TBPL2 (102249491): TATA-box binding protein like 2 [K03120]
* TBPL1 (102249574): TATA-box binding protein like 1 [K03120]
* 102255795: TATA box-binding protein-like protein 1 [K03120]
* TBP (102257340): TATA-box binding protein [K03120]
* TNF (102246703): tumor necrosis factor [K03156]
* TNFRSF1A (102251038): TNF receptor superfamily member 1A [K03158]
* LTBR (102247764): lymphotoxin beta receptor [K03159]
* CD40 (102261551): CD40 molecule [K03160]
* ANAPC1 (102258943): anaphase promoting complex subunit 1 [K03348]
* ANAPC2 (102240993): anaphase promoting complex subunit 2 [K03349]
* CDC27 (102261522): cell division cycle 27 [K03350]
* ANAPC4 (102249169): anaphase promoting complex subunit 4 [K03351]
* ANAPC5 (102251439): anaphase promoting complex subunit 5 [K03352]
* CDC16 (102260655): cell division cycle 16 [K03353]
* ANAPC7 (102262204): anaphase promoting complex subunit 7 [K03354]
* CDC23 (102257472): cell division cycle 23 [K03355]
* ANAPC10 (102242432): anaphase promoting complex subunit 10 [K03357]
* ANAPC11 (102248022): anaphase promoting complex subunit 11 [K03358]
* CDC26 (102242651): cell division cycle 26 [K03359]
* CDC20 (102252102): cell division cycle 20 [K03363]
* 102262804: cell division cycle protein 20 homolog [K03363]
* PRKACB (102244919): protein kinase cAMP-activated catalytic subunit beta [K04345; EC 2.7.11.11]
* PRKACA (102252927): protein kinase cAMP-activated catalytic subunit alpha [K04345; EC 2.7.11.11]
* PPP3CA (102245752): protein phosphatase 3 catalytic subunit alpha [K04348; EC 3.1.3.16]
* PPP3CB (102251300): protein phosphatase 3 catalytic subunit beta [K04348; EC 3.1.3.16]
* PPP3CC (102264111): protein phosphatase 3 catalytic subunit gamma [K04348; EC 3.1.3.16]
* MAP2K1 (102240696): mitogen-activated protein kinase kinase 1 [K04368; EC 2.7.12.2]
* MAP2K2 (102245571): mitogen-activated protein kinase kinase 2 [K04369; EC 2.7.12.2]
* MAPK1 (102245641): mitogen-activated protein kinase 1 [K04371; EC 2.7.11.24]
* MAPK3 (102255250): mitogen-activated protein kinase 3 [K04371; EC 2.7.11.24]
* ATF4 (102238786): activating transcription factor 4 [K04374]
* ELK1 (102240544): ELK1, ETS transcription factor [K04375]
* ELK4 (102253985): ELK4, ETS transcription factor [K04376]
* MYC (102257498): v-myc avian myelocytomatosis viral oncogene homolog [K04377]
* SRF (102255850): serum response factor [K04378]
* FOS (102246307): Fos proto-oncogene, AP-1 transcription factor subunit [K04379]
* IL1R1 (102238676): interleukin 1 receptor type 1 [K04386]
* IL1R2 (102239307): interleukin 1 receptor type 2 [K04387]
* TGFBR2 (102248472): transforming growth factor beta receptor 2 [K04388; EC 2.7.11.30]
* MAP3K1 (102258632): mitogen-activated protein kinase kinase kinase 1 [K04416; EC 2.7.11.25]
* MAP3K3 (102242308): mitogen-activated protein kinase kinase kinase 3 [K04421; EC 2.7.11.25]
* MAP2K4 (102244251): mitogen-activated protein kinase kinase 4 [K04430; EC 2.7.12.2]
* MAPK8 (102246292): mitogen-activated protein kinase 8 [K04440; EC 2.7.11.24]
* MAPK9 (102259984): mitogen-activated protein kinase 9 [K04440; EC 2.7.11.24]
* MAPK10 (102263026): mitogen-activated protein kinase 10 [K04440; EC 2.7.11.24]
* NFATC1 (102245976): nuclear factor of activated T-cells 1 [K04446]
* JUN (102260808): Jun proto-oncogene, AP-1 transcription factor subunit [K04448]
* ATF2 (102241887): activating transcription factor 2 [K04450]
* TP53 (102244768): tumor protein p53 [K04451]
* AKT1 (102251050): RAC-alpha serine/threonine-protein kinase [K04456; EC 2.7.11.1]
* AKT2 (102254191): AKT serine/threonine kinase 2 [K04456; EC 2.7.11.1]
* AKT3 (102254864): AKT serine/threonine kinase 3 [K04456; EC 2.7.11.1]
* MAP3K14 (102262247): mitogen-activated protein kinase kinase kinase 14 [K04466; EC 2.7.11.25]
* CHUK (102261467): conserved helix-loop-helix ubiquitous kinase [K04467; EC 2.7.11.10]
* NFKB2 (102256944): nuclear factor kappa B subunit 2 [K04469]
* CREBBP (102249541): CREB binding protein [K04498; EC 2.3.1.48]
* EP300 (102260716): E1A binding protein p300 [K04498; EC 2.3.1.48]
* SMAD2 (102256193): SMAD family member 2 [K04500]
* SMAD4 (102259994): SMAD family member 4 [K04501]
* FOSL1 (102238750): FOS like 1, AP-1 transcription factor subunit [K04502]
* CCND1 (102263484): cyclin D1 [K04503]
* BCL2L1 (102260460): BCL2 like 1 [K04570]
* TGFBR1 (102241353): transforming growth factor beta receptor 1 [K04674; EC 2.7.11.30]
* CDKN2B (102260903): cyclin dependent kinase inhibitor 2B [K04685]
* XIAP (102246972): X-linked inhibitor of apoptosis [K04725; EC 2.3.2.27]
* ATM (102258109): ATM serine/threonine kinase [K04728; EC 2.7.11.1]
* NFKBIA (102256580): NFKB inhibitor alpha [K04734]
* RELA (102263790): RELA proto-oncogene, NF-kB subunit [K04735]
* IL2RA (102249529): interleukin 2 receptor subunit alpha [K05068]
* IL2RB (102241115): interleukin 2 receptor subunit beta [K05069]
* IL2RG (102241164): interleukin 2 receptor subunit gamma [K05070]
* IL15RA (102250121): interleukin 15 receptor subunit alpha [K05074]
* IL6 (102243367): interleukin 6 [K05405]
* CSF2 (102242138): colony stimulating factor 2 [K05427]
* 106726621: granulocyte-macrophage colony-stimulating factor-like [K05427]
* IL2 (102246940): interleukin 2 [K05429]
* IL15 (102243720): interleukin 15 [K05433]
* LTA (102247784): lymphotoxin alpha [K05468]
* ITGAL (102245292): integrin subunit alpha L [K05718]
* TSPO (102243599): translocator protein [K05770]
* TSPO2 (102261957): translocator protein 2 [K05770]
* LCK (102242493): LCK proto-oncogene, Src family tyrosine kinase [K05856; EC 2.7.10.2]
* VDAC1 (102249622): voltage dependent anion channel 1 [K05862]
* SLC25A31 (102239133): solute carrier family 25 member 31 [K05863]
* 102246203: ADP/ATP translocase 3-like [K05863]
* SLC25A4 (102255058): solute carrier family 25 member 4 [K05863]
* 102256266: ADP/ATP translocase 3 [K05863]
* SLC25A5 (102256951): solute carrier family 25 member 5 [K05863]
* CREB1 (102246867): cAMP responsive element binding protein 1 [K05870]
* KAT2B (102256768): lysine acetyltransferase 2B [K06062; EC 2.3.1.48]
* KAT2A (102257744): lysine acetyltransferase 2A [K06062; EC 2.3.1.48]
* PPP3R2 (102247129): protein phosphatase 3 regulatory subunit B, beta [K06268]
* PPP3R1 (102250711): protein phosphatase 3 regulatory subunit B, alpha [K06268]
* TLN1 (102242343): talin 1 [K06271]
* TLN2 (102252742): talin 2 [K06271]
* CD3D (102240563): CD3d molecule [K06450]
* CD3E (102240865): CD3e molecule [K06451]
* CD3G (102240258): CD3g molecule [K06452]
* CD4 (102262721): CD4 molecule [K06454]
* ITGB2 (102248879): integrin subunit beta 2 [K06464]
* ICAM1 (102255343): intercellular adhesion molecule 1 [K06490]
* RB1 (102251785): RB transcriptional corepressor 1 [K06618]
* E2F3 (102259711): E2F transcription factor 3 [K06620]
* CDKN2A (102260311): cyclin-dependent kinase inhibitor 2A [K06621]
* CDKN2C (102257630): cyclin dependent kinase inhibitor 2C [K06622]
* CDKN1A (102245891): cyclin dependent kinase inhibitor 1A [K06625]
* CCNE2 (102248984): cyclin E2 [K06626]
* CCNA1 (102241823): cyclin A1 [K06627]
* CCNA2 (102251987): cyclin A2 [K06627]
* PTTG1 (102256908): pituitary tumor-transforming 1 [K06635]
* BUB1B (102253751): BUB1 mitotic checkpoint serine/threonine kinase B [K06637; EC 2.7.11.1]
* ATR (102244634): ATR serine/threonine kinase [K06640; EC 2.7.11.1]
* CHEK2 (102250232): checkpoint kinase 2 [K06641; EC 2.7.11.1]
* MAD1L1 (102262354): MAD1 mitotic arrest deficient like 1 [K06679]
* NRP1 (102259892): neuropilin 1 [K06724]
* 102241517: BOLA class I histocompatibility antigen, alpha chain BL3-7-like [K06751]
* 102241975: class I histocompatibility antigen, Gogo-OKO alpha chain [K06751]
* 102244169: HLA class I histocompatibility antigen, B-73 alpha chain [K06751]
* 102247150: patr class I histocompatibility antigen, B-2 alpha chain-like [K06751]
* 102249981: saoe class I histocompatibility antigen, A alpha chain [K06751]
* 102250885: HLA class I histocompatibility antigen, B-82 alpha chain-like [K06751]
* 102251204: patr class I histocompatibility antigen, A-2 alpha chain-like [K06751]
* 102252287: HLA class I histocompatibility antigen, B-15 alpha chain [K06751]
* 102252800: class I histocompatibility antigen, Gogo-B*0103 alpha chain [K06751]
* 102254369: HLA class I histocompatibility antigen, alpha chain E-like [K06751]
* 102254895: H-2 class I histocompatibility antigen, alpha chain-like [K06751]
* 102256169: patr class I histocompatibility antigen, B-2 alpha chain-like [K06751]
* 102257066: saoe class I histocompatibility antigen, A alpha chain-like [K06751]
* 102257425: HLA class I histocompatibility antigen, B-7 alpha chain [K06751]
* 102258682: HLA class I histocompatibility antigen, B-14 alpha chain [K06751]
* 102260771: patr class I histocompatibility antigen, B-2 alpha chain [K06751]
* 102261511: patr class I histocompatibility antigen, B-2 alpha chain [K06751]
* 102241033: DLA class II histocompatibility antigen, DR-1 beta chain [K06752]
* 102241645: DLA class II histocompatibility antigen, DR-1 beta chain [K06752]
* 102242249: HLA class II histocompatibility antigen, DRB1-4 beta chain [K06752]
* 102242559: HLA class II histocompatibility antigen, DRB1-1 beta chain [K06752]
* 102242568: SLA class II histocompatibility antigen, DQ haplotype D beta chain [K06752]
* 102242640: H-2 class II histocompatibility antigen, E-S beta chain [K06752]
* 102242876: HLA class II histocompatibility antigen, DQ alpha 2 chain [K06752]
* 102244632: SLA class II histocompatibility antigen, DQ haplotype C beta chain-like [K06752]
* 102245034: DLA class II histocompatibility antigen, DR-1 beta chain [K06752]
* 102245825: HLA class II histocompatibility antigen, DM beta chain [K06752]
* 102246131: HLA class II histocompatibility antigen, DM alpha chain [K06752]
* 102249039: H-2 class II histocompatibility antigen, A-U alpha chain [K06752]
* 102249578: boLa class II histocompatibility antigen, DQB*0101 beta chain [K06752]
* 102250801: HLA class II histocompatibility antigen, DQ beta 1 chain [K06752]
* 102251097: SLA class II histocompatibility antigen, DQ haplotype D alpha chain [K06752]
* 102251129: HLA class II histocompatibility antigen, DQ alpha 2 chain [K06752]
* 102251414: SLA class II histocompatibility antigen, DQ haplotype C beta chain-like [K06752]
* 102252319: RLA class II histocompatibility antigen, DP alpha-1 chain-like [K06752]
* 102252603: HLA class II histocompatibility antigen, DP beta 1 chain [K06752]
* 102255852: SLA class II histocompatibility antigen, DQ haplotype D alpha chain [K06752]
* 102256158: HLA class II histocompatibility antigen, DQ beta 1 chain [K06752]
* 102259226: boLa class II histocompatibility antigen, DQB*0101 beta chain-like [K06752]
* 102259410: HLA class II histocompatibility antigen, DRB1-4 beta chain-like [K06752]
* 102263678: HLA class II histocompatibility antigen, DQ beta 1 chain [K06752]
* 102263829: HLA class II histocompatibility antigen, DR alpha chain [K06752]
* IKBKB (102261405): inhibitor of nuclear factor kappa B kinase subunit beta [K07209; EC 2.7.11.10]
* IKBKG (102252013): inhibitor of nuclear factor kappa B kinase subunit gamma [K07210]
* SLC2A1 (102250015): solute carrier family 2 member 1 [K07299]
* KRAS (102244940): KRAS proto-oncogene, GTPase [K07827]
* NRAS (102247606): neuroblastoma RAS viral oncogene homolog [K07828]
* RAN (102239412): RAN, member RAS oncogene family [K07936]
* ADCY1 (102257679): adenylate cyclase 1 [K08041; EC 4.6.1.1]
* ADCY2 (102260356): adenylate cyclase 2 [K08042; EC 4.6.1.1]
* ADCY3 (102261014): adenylate cyclase 3 [K08043; EC 4.6.1.1]
* ADCY4 (102247996): adenylate cyclase 4 [K08044; EC 4.6.1.1]
* ADCY5 (102257731): adenylate cyclase 5 [K08045; EC 4.6.1.1]
* ADCY6 (102248773): adenylate cyclase 6 [K08046; EC 4.6.1.1]
* ADCY7 (102253549): adenylate cyclase 7 [K08047; EC 4.6.1.1]
* ADCY8 (102249345): adenylate cyclase 8 [K08048; EC 4.6.1.1]
* ADCY9 (102248953): adenylate cyclase 9 [K08049; EC 4.6.1.1]
* CANX (102257392): calnexin [K08054]
* B2M (102254333): beta-2-microglobulin [K08055]
* CALR (102245784): calreticulin [K08057]
* NFYB (102251475): nuclear transcription factor Y subunit beta [K08065]
* 102251760: transformation/transcription domain-associated protein [K08874]
* TRRAP (102262684): transformation/transcription domain-associated protein [K08874]
* CREB5 (102240701): cAMP responsive element binding protein 5 [K09047]
* CREB3 (102241829): cAMP responsive element binding protein 3 [K09048]
* CREB3L1 (102244833): cAMP responsive element binding protein 3 like 1 [K09048]
* CREB3L2 (102245296): cAMP responsive element binding protein 3 like 2 [K09048]
* CREB3L3 (102251355): cAMP responsive element binding protein 3 like 3 [K09048]
* CREB3L4 (102258024): cAMP responsive element binding protein 3 like 4 [K09048]
* ATF6B (102261840): activating transcription factor 6 beta [K09049]
* TCF3 (102247067): transcription factor 3 [K09063]
* EGR1 (102259270): early growth response 1 [K09203]
* RELB (102238857): RELB proto-oncogene, NF-kB subunit [K09253]
* MSX2 (102239651): msh homeobox 2 [K09341]
* MSX1 (102242556): msh homeobox 1 [K09341]
* 102244176: homeobox protein H17 [K09341]
* E2F2 (102256714): E2F transcription factor 2 [K09389]
* SPI1 (102246027): Spi-1 proto-oncogene [K09438]
* CCND2 (102254218): cyclin D2 [K10151]
* CCND3 (102252389): cyclin D3 [K10152]
* TERT (102238613): telomerase reverse transcriptase [K11126; EC 2.7.7.49]
* JAK1 (102260801): Janus kinase 1 [K11217; EC 2.7.10.2]
* JAK3 (102241153): Janus kinase 3 [K11218; EC 2.7.10.2]
* STAT5A (102240764): signal transducer and activator of transcription 5A [K11223]
* STAT5B (102241062): signal transducer and activator of transcription 5B [K11224]
* KAT5 (102255979): lysine acetyltransferase 5 [K11304; EC 2.3.1.48]
* DLG1 (102251241): discs large MAGUK scaffold protein 1 [K12076]
* ANAPC13 (102242126): anaphase promoting complex subunit 13 [K12456]
* EGR2 (102250617): early growth response 2 [K12496]
* TGFB1 (102262083): transforming growth factor beta 1 [K13375]
* TGFB2 (102250887): transforming growth factor beta 2 [K13376]
* TGFB3 (102249502): transforming growth factor beta 3 [K13377]
* XPO1 (102258313): exportin 1 [K14290]
* VDAC2 (102245606): voltage dependent anion channel 2 [K15040]
* VDAC3 (102263138): voltage dependent anion channel 3 [K15041]
* RANBP3 (102249117): Ran-binding protein 3 [K15304]
* VAC14 (102258684): vacuole morphology and inheritance protein 14 [K15305]
* RANBP1 (102257834): Ran-binding protein 1 [K15306]
* GPS2 (102261234): G protein pathway suppressor 2 [K15307]
* ZFP36 (102259308): ZFP36 ring finger protein [K15308]
* CRTC1 (102250141): CREB regulated transcription coactivator 1 [K15309]
* CRTC2 (102257000): CREB regulated transcription coactivator 2 [K16333]
* CRTC3 (102238823): CREB-regulated transcription coactivator 3 [K16334]
* NFATC2 (102246844): nuclear factor of activated T-cells 2 [K17332]
* NFATC3 (102249455): nuclear factor of activated T-cells 3 [K17333]
* NFATC4 (102247200): nuclear factor of activated T-cells 4 [K17334]
* E2F1 (102242618): E2F transcription factor 1 [K17454]
* CCNB2 (102261943): cyclin B2 [K21770]
* ETS2 (102252687): ETS proto-oncogene 2, transcription factor [K21932]
* SMAD3 (102259468): SMAD family member 3 [K23605]
* 102249055: anaphase-promoting complex subunit 15 [K25228]
* ANAPC15 (102254780): anaphase promoting complex subunit 15 [K25228]
* ANAPC16 (102258696): anaphase promoting complex subunit 16 [K25229]

Name of this pathway: Human T-cell leukemia virus 1 infection - Myotis brandtii (Brandt's bat)
KEGG pathway myb05166
Class: Human Diseases > Infectious disease: viral
